One subsystem of AGORA2 Planococcus massiliensis DSM 28915, a genome-scale metabolic model of Planococcus massiliensis DSM 28915, version 2.01: 35 reactions and 30 genes.
Reactions are grouped by the subsystem they have in other AGORA2 strains.

- (R)-2,3-Dihydroxy-3-methylpentanoate + NADP+ <=> (R)-3-Hydroxy-3-methyl-2-oxopentanoate + H+ + NADPH in the cytoplasm. (R)-2,3-Dihydroxy-3-methylpentanoate:NADP+ oxidoreductase (EC 1.1.1.86), encoded by BN1080_RS16715.
- 2-methylbutanoyl-CoA(4-) + dihydrolipoamide <=> S-(2-Methylbutanoyl)-dihydrolipoamide + CoA in the cytoplasm. (S)-2-methylbutanoyl-CoA:enzyme N6-(dihydrolipoyl)lysine S-(2-methylbutanoyl)transferase (EC 2.3.1.168), encoded by BN1080_RS08950.
- dihydrolipoamide + Isovaleryl-CoA <=> S-(2-Methylbutanoyl)-dihydrolipoamide + CoA in the cytoplasm. 3-methylbutanoyl-CoA:enzyme N6-(dihydrolipoyl)lysine (EC 2.3.1.168), encoded by BN1080_RS08950.
- 2-Methyl-1-hydroxybutyl-TPP + lipoamide <=> S-(2-Methylbutanoyl)-dihydrolipoamide + Thiamine diphosphate in the cytoplasm. LPAMMBT2 (EC 1.2.4.4), encoded by BN1080_RS08960 and BN1080_RS08955.
- 3-methyl-2-oxobutanoate + H+ + Thiamine diphosphate => 2-Methyl-1-hydroxypropyl-TPP + CO2 in the cytoplasm. Branched-chain alpha-keto acid dehydrogenase, E1 component, beta subunit (EC 1.2.4.4), encoded by BN1080_RS08955 and BN1080_RS08960.
- 2-Methyl-1-hydroxypropyl-TPP + lipoamide <=> S-(2-Methylpropanoyl)-dihydrolipoamide + Thiamine diphosphate in the cytoplasm. LPAMMPT (EC 1.2.4.4), encoded by BN1080_RS08955 and BN1080_RS08960.
- dihydrolipoamide + isobutyryl-CoA(4-) <=> S-(2-Methylpropanoyl)-dihydrolipoamide + CoA in the cytoplasm. 2-methylpropanoyl-coa[c]:enzyme N6-(dihydrolipoyl)lysine (EC 2.3.1.168), encoded by BN1080_RS08950.
- 3-methyl-2-oxopentanoate + H+ + Thiamine diphosphate => 2-Methyl-1-hydroxybutyl-TPP + CO2 in the cytoplasm. 3 methyl 2 oxopentanoate decarboxylase (EC 1.2.4.4), encoded by BN1080_RS08960 and BN1080_RS08955.
- 4-methyl-2-oxopentanoate + H+ + Thiamine diphosphate => 3-Methyl-1-hydroxybutyl-TPP + CO2 in the cytoplasm. 4-methyl-2-oxopentanoate decarboxylase (EC 1.2.4.4), encoded by BN1080_RS08960 and BN1080_RS08955.
- 3-Methyl-1-hydroxybutyl-TPP + lipoamide <=> S-(3-Methylbutanoyl)-dihydrolipoamide + Thiamine diphosphate in the cytoplasm. LPAMMBT (EC 1.2.4.4), encoded by BN1080_RS08960 and BN1080_RS08955.
- 2-Oxobutanoate + Hydroxy ethyl Thiamin diphosphate <=> (S)-2-Aceto-2-hydroxybutanoate + Thiamine diphosphate in the cytoplasm. (S)-2-Aceto-2-hydroxybutanoate pyruvate-lyase (carboxylating) (EC 2.2.1.6), encoded by BN1080_RS16720 and BN1080_RS16725.
- H+ + Pyruvate + Thiamine diphosphate => CO2 + Hydroxy ethyl Thiamin diphosphate in the cytoplasm. pyruvatethiamin diphosphate acetaldehydetransferase (EC 2.2.1.6), encoded by (BN1080_RS16720 and BN1080_RS16725) or (BN1080_RS06140 and BN1080_RS06135).
- S-Acetyldihydrolipoamide + Thiamine diphosphate => Hydroxy ethyl Thiamin diphosphate + lipoamide in the cytoplasm. Lipoamide synthase (EC 1.2.4.1), encoded by BN1080_RS06140 and BN1080_RS06135.
- FAD + Isovaleryl-CoA <=> 3-methylbut-2-enoyl-CoA(4-) + FADH2 in the cytoplasm. 3-Methylbutanoyl-CoA:(acceptor) 2,3-oxidoreductase (EC 1.3.8.4), encoded by BN1080_RS09300.
- 3-methylbut-2-enoyl-CoA(4-) + ATP + Bicarbonate <=> trans-3-methylglutaconyl-CoA(5-) + ADP + H+ + phosphate in the cytoplasm. Methylcrotonyl-CoA carboxylase (EC 6.4.1.4), encoded by BN1080_RS06350.
- (R)-2,3-Dihydroxy-3-methylbutanoate => 3-methyl-2-oxobutanoate + H2O in the cytoplasm. dihydroxy-acid dehydratase (2,3-dihydroxy-3-methylbutanoate) (EC 4.2.1.9), encoded by BN1080_RS12680.
- 3-Carboxy-3-hydroxy-4-methylpentanoate + CoA + H+ <=> 3-methyl-2-oxobutanoate + Acetyl-CoA + H2O in the cytoplasm. 3-methyl-2-oxobutanoate synthase (EC 2.3.3.13, 4.1.3.12), encoded by BN1080_RS16710.
- H2O + NAD+ + L-valine <=> 3-methyl-2-oxobutanoate + H+ + NADH + Ammonium in the cytoplasm. Valine dehydrogenase (NAD+) (EC 1.4.1.23), encoded by BN1080_RS08975.
- 2-Oxoglutarate + L-valine <=> 3-methyl-2-oxobutanoate + L-glutamate in the cytoplasm. Valine Transaminase (EC 2.6.1.42, 2.6.1.6), encoded by BN1080_RS00710 or BN1080_RS16730.
- 2-Oxoglutarate + L-isoleucine <=> 3-methyl-2-oxopentanoate + L-glutamate in the cytoplasm. Isoleucine Transaminase (EC 2.6.1.42), encoded by BN1080_RS16730 or BN1080_RS00710.
- 2-Oxoglutarate + L-leucine <=> 4-methyl-2-oxopentanoate + L-glutamate in the cytoplasm. Leucine Transaminase (EC 2.6.1.42, 2.6.1.6, 2.6.1.67), encoded by BN1080_RS00710 or BN1080_RS16730.
- (R)-2,3-Dihydroxy-3-methylpentanoate => 3-methyl-2-oxopentanoate + H2O in the cytoplasm. Dihydroxy-acid dehydratase (2,3-dihydroxy-3-methylpentanoate) (EC 4.2.1.9), encoded by BN1080_RS12680.
- 3-hydroxy-2-methylpropanoate + NAD+ => 2-methyl-3-oxopropanoate + H+ + NADH in the cytoplasm. 3 hydroxyisobutyrate dehydrogenase (EC 1.1.1.31), encoded by BN1080_RS05235 or BN1080_RS15340 or BN1080_RS12965.
- D-erythro-3-Methylmalate + NAD+ => 2-Oxobutanoate + CO2 + NADH in the cytoplasm. (2R,3S)-3-methylmalate:NAD+ oxidoreductase, encoded by BN1080_RS16705.
- 3-Carboxy-2-hydroxy-4-methylpentanoate + NAD+ <=> 3-Carboxy-4-methyl-2-oxopentanoate + H+ + NADH in the cytoplasm. 3-isopropylmalate dehydrogenase (EC 1.1.1.85), encoded by BN1080_RS16705.
- 3-Carboxy-4-methyl-2-oxopentanoate + H+ => 4-methyl-2-oxopentanoate + CO2 in the cytoplasm. 2-Oxo-4-methyl-3-carboxypentanoate decarboxylation (EC 1.1.1.85), no gene assigned.
- 3-Carboxy-2-hydroxy-4-methylpentanoate <=> 2-Isopropylmaleate + H2O in the cytoplasm. 3-isopropylmalate dehydratase (EC 4.2.1.33), encoded by BN1080_RS16695 or BN1080_RS01730 or ((BN1080_RS01730 or BN1080_RS16695) and (BN1080_RS01725 or BN1080_RS16700)) or BN1080_RS01725 or BN1080_RS16700.
- 2-Isopropylmaleate + H2O <=> 3-Carboxy-3-hydroxy-4-methylpentanoate in the cytoplasm. 2-isopropylmalate hydratase (EC 4.2.1.33), encoded by BN1080_RS16695 or BN1080_RS01730 or ((BN1080_RS16695 or BN1080_RS01730) and (BN1080_RS16700 or BN1080_RS01725)) or BN1080_RS01725 or BN1080_RS16700.
- (R)-2,3-Dihydroxy-3-methylbutanoate + NADP+ <=> (S)-2-Acetolactate + H+ + NADPH in the cytoplasm. ketol-acid reductoisomerase (2,3-dihydroxy-3-methylbutanoate) (EC 1.1.1.86), encoded by BN1080_RS16715.
- (R)-2,3-Dihydroxy-3-methylbutanoate + NADP+ <=> 2-Oxo-3-hydroxyisovalerate + H+ + NADPH in the cytoplasm. ketol-acid reductoisomerase (2,3-dihydroxy-3-methylbutanoate) (EC 1.1.1.86), encoded by BN1080_RS16715.
- H2O + L-leucine + NAD+ => 4-methyl-2-oxopentanoate + H+ + NADH + Ammonium in the cytoplasm. L-leucine:NAD+ oxidoreductase(deaminating) irreversible, encoded by BN1080_RS08975.
- H2O + L-isoleucine + NAD+ => 3-methyl-2-oxopentanoate + H+ + NADH + Ammonium in the cytoplasm. ile-L[c]:nad[c]+ oxidoreductase(deaminating) irreversible, encoded by BN1080_RS08975.
- 2-methylacetoacetyl-CoA(4-) + CoA => Acetyl-CoA + Propanoyl-CoA in the cytoplasm. 2-Methylacetyl-CoA thiolase (EC 2.3.1.16), encoded by BN1080_RS14740 or BN1080_RS15655 or BN1080_RS07105 or BN1080_RS11415.
- H+ + (S)-methylmalonyl-CoA(5-) => CO2 + Propanoyl-CoA in the cytoplasm. Methylmalonyl Coenzyme A Decarboxylase (EC 4.1.1.9), encoded by BN1080_RS08905.
- Acetoacetate + Succinyl-CoA => Acetoacetyl-CoA + Succinate in the cytoplasm. 3-oxoacid CoA-transferase (Succinyl-CoA: acetoacetate) (EC 2.8.3.5), encoded by BN1080_RS10895 or BN1080_RS10900.

Genes: BN1080_RS16715, BN1080_RS08950, BN1080_RS08955, BN1080_RS08960, BN1080_RS16710, BN1080_RS16720, BN1080_RS16725, BN1080_RS06140, BN1080_RS06135, BN1080_RS09300, BN1080_RS12680, BN1080_RS05235, BN1080_RS15340, BN1080_RS12965, BN1080_RS16730, BN1080_RS00710, BN1080_RS16705, BN1080_RS16695, BN1080_RS01730, BN1080_RS01725, BN1080_RS16700, BN1080_RS08975, BN1080_RS14740, BN1080_RS15655, BN1080_RS07105, BN1080_RS11415, BN1080_RS06350, BN1080_RS08905, BN1080_RS10895, BN1080_RS10900

Subsystem: Valine, leucine, and isoleucine metabolism